Protoheme biosynthesis in Pseudolysobacter antarcticus

Class: Porphyrin-containing compound metabolism. Proteins placed by automatic annotation (unreviewed entries).

Sub-pathway: protoheme from protoporphyrin-IX
Step 1 of 1: protoporphyrin ferrochelatase (EC 4.98.1.1); coproporphyrin ferrochelatase (EC 4.99.1.9). Genes: hemH (ELE36_00380, A0A411HES7)
  heme b + 2 H(+) = protoporphyrin IX + Fe(2+) [RHEA:22584]
  Fe-coproporphyrin III + 2 H(+) = coproporphyrin III + Fe(2+) [RHEA:49572]

Not placed at a step:
Other members. Genes: ELE36_01055 (A0A411HF24)
